Proteasome - Gordonia sp. KTR9
KEGG pathway gor03050
Organism: Gordonia sp. KTR9 (Prokaryotes > Bacteria > Actinomycetota > Gordonia)
Genes are placed on KEGG's reference pathway by orthology. The organism may not use every step.
Class: Genetic Information Processing > Folding, sorting and degradation

[Genes]
KTR9_2366: ATPases of the AAA+ class [K13527]
KTR9_2373: 20S proteasome, alpha and beta subunits [K03432; EC 3.4.25.1]
KTR9_2372: 20S proteasome, alpha and beta subunits [K03433; EC 3.4.25.1]
